A KEGG organism pathway
Organism: Capnocytophaga ochracea (Prokaryotes > Bacteria > Bacteroidota > Capnocytophaga)
Genes are placed on KEGG's reference pathway by orthology. The organism may not use every step.
Only part of this genome's gene assignments is listed here.

[Reactions]
* Succinate <=> Fumarate. Quinone + Succinate <=> Hydroquinone + Fumarate (R02164, EC 1.3.5.1). Catalysed by succinate dehydrogenase flavoprotein subunit: Coch_0241; succinate dehydrogenase iron-sulfur subunit: Coch_0240; succinate dehydrogenase cytochrome b subunit: Coch_0242.

Name of this pathway: Butanoate metabolism - Capnocytophaga ochracea
KEGG pathway coc00650
Class: Metabolism > Carbohydrate metabolism
